Carbohydrate-active enzymes of one genome, by CAZy family (locus or protein name [GenBank protein]).
Glycoside Hydrolases (GH) in 9 proteins; GlycosylTransferases (GT) in 24 proteins; Carbohydrate Esterases (CE) in 2 proteins; Carbohydrate-Binding Modules (CBM) in 3 proteins

GH3
  ACH24_03365 [ALB01743.1]
GH18+CBM73
  ACH24_06685 [ALB02240.1]
GH23
  ACH24_01465 [ALB01457.1]
GH33
  ACH24_01460 [ALB01456.1]
GH77
  ACH24_01555 [ALB01468.1]
GH102
  ACH24_04400 [ALB01893.1]
GHnc
  ACH24_02495 [ALB01605.1]
GT2
  ACH24_00990 [ALB01387.1]
  ACH24_00875 [ALB02263.1]
  ACH24_01650 [ALB01481.1]
  ACH24_00905 [ALB01373.1]
  ACH24_00775 [ALB01351.1]
  ACH24_00925 [ALB01377.1]
  ACH24_05065 [ALB01996.1]
  ACH24_00910 [ALB01374.1]
GT4
  ACH24_00915 [ALB01375.1]
  ACH24_04090 (fragment) [ALB01847.1]
  ACH24_00920 [ALB01376.1]
  ACH24_04245 [ALB01871.1]
GT5
  ACH24_01545 [ALB01466.1]
GT8
  ACH24_04255 [ALB01873.1]
GT11
  ACH24_04070 (fragment) [ALB01846.1]
  ACH24_04065 (fragment) [ALB01845.1]
GT19
  ACH24_00600 [ALB01325.1]
GT28
  ACH24_03975 [ALB01835.1]
GT30
  ACH24_00635 [ALB01330.1]
GT35
  ACH24_01550 [ALB01467.1]
GT119
  ACH24_01640 [ALB01479.1]
GTnc
  ACH24_04260 [ALB01874.1]
  ACH24_00895 [ALB01372.1]
  ACH24_05815 [ALB02295.1]
CE9
  ACH24_02775 [ALB01652.1]
CE11
  ACH24_05685 (LpxC) (fragment) [ALB02095.1]
CBM48+GH13
  ACH24_01530 [ALB01463.1]
  ACH24_01525 [ALB01462.1]

The entry described above is Francisella persica ATCC VR-331 FSC845.